Streptomycin biosynthesis - Fructilactobacillus myrtifloralis
KEGG pathway fmt00521
Organism: Fructilactobacillus myrtifloralis (Prokaryotes > Bacteria > Bacilli > Fructilactobacillus)
The steps and any description are KEGG's general ones. This genome's genes are matched to them by orthology.
Only part of this genome's gene assignments is listed here.
Class: Metabolism > Biosynthesis of other secondary metabolites

Streptomycin is an aminocyclitol-aminoglycoside antibiotic produced by Streptomyces griseus. Streptomycin consists of aminocyclitol (streptidine), 6-deoxyhexose (streptose), and N-methyl-L-glucosamine moieties, which are formed by independent biosynthetic pathways. All of the moieties are derived from D-glucose. The streptidine moiety is synthesized via myo-inositol, which is then oxidized at C-1 and transaminated to give scyllo-inosamine. After phosphorylation, the compound is transamidinated by arginine. The same procedure is repeated at the C-3 position. The streptose moiety is made from D-glucose via a dTDP-glucose pathway. The exact biosynthetic route for the N-methyl-L-glucosamine moiety is unknown, though the biosynthetic gene cluster have been proposed.

Reactions
  D-Glucose 1-phosphate <=> D-Glucose 6-phosphate (R08639, EC 5.4.2.2). Catalysed by phosphoglucomutase: M3M35_05440.
  D-Glucose => D-Glucose 6-phosphate. ATP + D-Glucose <=> ADP + D-Glucose 6-phosphate (R00299, EC 2.7.1.2). Catalysed by glucokinase: M3M35_00995.
